L-arginine biosynthesis in Candida tropicalis MYA-3404

Class: Amino-acid biosynthesis. Proteins placed by automatic annotation (unreviewed entries).

Sub-pathway: L-arginine from L-ornithine and carbamoyl phosphate
Step 3 of 3: argininosuccinate lyase (EC 4.3.2.1). Genes: CTRG_05176 (C5MGI3)
  2-(N(omega)-L-arginino)succinate = fumarate + L-arginine [RHEA:24020]

Sub-pathway: N(2)-acetyl-L-ornithine from L-glutamate
Step 1 of 4: amino-acid N-acetyltransferase (EC 2.3.1.1). Genes: CTRG_04530 (C5MEN7)
  L-glutamate + acetyl-CoA = N-acetyl-L-glutamate + CoA + H(+) [RHEA:24292]

Not placed at a step:
Other members. Genes: CTRG_01005 (C5M4L5), CTRG_02210 (C5M9P8), CTRG_03432 (C5MBJ0)
